Protoheme biosynthesis in Saccharopolyspora karakumensis

Class: Porphyrin-containing compound metabolism. Proteins placed by automatic annotation (unreviewed entries).

Member: coproporphyrinogen III oxidase (coproporphyrin-forming) (EC 1.3.3.15). Genes: hemG (E1202_05745, A0A4R5BZK2)
  coproporphyrinogen III + 3 O2 = coproporphyrin III + 3 H2O2 [RHEA:43436]
Member: coproporphyrin ferrochelatase (EC 4.99.1.9). Genes: cpfC (E1202_15535, A0A4R5BR67)
  Fe-coproporphyrin III + 2 H(+) = coproporphyrin III + Fe(2+) [RHEA:49572]
